Cellular respiration > tricarboxylic acid cycle > mitochondrial NAD-dependent malate dehydrogenase
Allium sativum, MapMan bin assignment (PLAZA 5.0)

Identifier: 2.3.8
Parent bin: Cellular respiration > tricarboxylic acid cycle

Genes assigned to this bin (2):
- Asa4G01380
- Asa8G02957
